A KEGG organism pathway
Organism: Bombus affinis (rusty patched bumble bee) (Eukaryotes > Animals > Insects > Hymenoptera)
Genes are placed on KEGG's reference pathway by orthology. The organism may not use every step.

## Interactions and regulation (reference wiring, genes placed by orthology)
Key: -> activation, -| inhibition, => induced expression, =| repressed expression, --- binding, -+- dissociation, ..> indirect effect, -/- lost interaction, ... state change.
126923429 [INS] -> chico
126923429 [INS] -> Ras85D/Ras64B/126922738 [MRAS] (indirect effect)
chico -> Pi3K92E/Pi3K21B
Pi3K92E/Pi3K21B -> Phosphatidylinositol-3,4,5-trisphosphate (phosphorylation)
Phosphatidylinositol-3,4,5-trisphosphate -> Pdk1
Pdk1 -> Akt (phosphorylation)
Akt -| the complex of gig + Tsc1 (phosphorylation)
the complex of gig + Tsc1 -| Rheb
Rheb -> the complex of raptor + Tor + PRAS40 + Lst8
the complex of raptor + Tor + PRAS40 + Lst8 -> Tap42; 126916080 [RPS6KB]/126921367 [RPS6KB]
the complex of raptor + Tor + PRAS40 + Lst8 -| Atg1; Atg13 (phosphorylation)
126916080 [RPS6KB]/126921367 [RPS6KB] -| chico (indirect effect)
Tap42 -> mts
mts -| Atg1 (dephosphorylation)
Atg1 -> Atg2; Atg17; Atg13; Atg6 (phosphorylation)
Atg1 -> Atg14
Atg1 --- Atg101
Atg13 -> Atg9; Atg14; 126924026 [VMP1]
Atg13 --- Atg17; Atg101
Atg17 -> Atg16
126924026 [VMP1] -> Atg6
Atg6 -> 126924333 [NRBF2]; Pi3K59F
126924333 [NRBF2] -> Pi3K59F
Pi3K59F -> 1-Phosphatidyl-D-myo-inositol (phosphorylation)
Atg14 -> 126924333 [NRBF2]
Atg14 --- Atg6
Atg2 --- Atg18a/126917467 [WDR45]/126921213 [WDR45]
Atg18a/126917467 [WDR45]/126921213 [WDR45] -> Atg16
Ras85D/Ras64B/126922738 [MRAS] -> Pdk1 (indirect effect)
Pten -| Phosphatidylinositol-3,4,5-trisphosphate (dephosphorylation)
Dsor1 -> rl (phosphorylation)
rl -> the complex of gig + Tsc1 (phosphorylation)
Rab8/Rab39 --- GDP
Rab8/Rab39 --- GTP
Rab8/Rab39 -> ref(2)P
sima -> BNIP3 (indirect effect)
BNIP3 -| Rheb; 126917754 [BCL2L1]
126917754 [BCL2L1] -| Atg6
the complex of RagA-B + RagC-D -> the complex of raptor + Tor + PRAS40 + Lst8
Lst8 --- Tor
Lkb1 -> AMPKalpha (phosphorylation)
AMPKalpha -> the complex of gig + Tsc1 (phosphorylation)
AMPKalpha -| raptor (phosphorylation)
raptor --- Tor
126924732 [CAMKK2] -> AMPKalpha (phosphorylation)
126922138 [MAP3K7] -> AMPKalpha (phosphorylation)
Pka-C1/126919153 [PKA] -| AMPKalpha; Atg1; Atg13; Atg8a/126918719 [MAP1LC] (phosphorylation)
Pka-C1/126919153 [PKA] -> PRAS40 (phosphorylation)
PRAS40 -| Tor; raptor
Itpr -| Atg6
126914697 [TRAF6] -> Atg1 (ubiquitination)
TP53INP -> 126924026 [VMP1]; Atg8a/126918719 [MAP1LC]
Syx17 -> Atg14
126915723 [SUPT20H] -> Atg9
EndoB -> Uvrag; Atg9
Uvrag -| Atg14 (indirect effect)
Uvrag -> Rubicon; Atg6
Rubicon -| Pi3K59F (indirect effect)
Ire1 -> bsk (indirect effect)
bsk -| 126917754 [BCL2L1] (phosphorylation)
PEK -> eIF2alpha (phosphorylation)
Gcn2 -> eIF2alpha (phosphorylation)
126915873 [DAPK] -> Atg6 (phosphorylation)
126916344 [HMGB1] -> Atg6
Vps15 -> Pi3K59F
126925592 [MTMR3_4] -| 1-Phosphatidyl-1D-myo-inositol 3-phosphate (dephosphorylation)
1-Phosphatidyl-1D-myo-inositol 3-phosphate -> Atg18a/126917467 [WDR45]/126921213 [WDR45]; 126917700 [ZFYVE1]
EDTP -| 1-Phosphatidyl-1D-myo-inositol 3-phosphate (dephosphorylation)
Atg7 -> Atg12; Atg8a/126918719 [MAP1LC]
Atg12 --- Atg5
Atg10 -> Atg12
Atg16 --- the complex of Atg5 + Atg12
the complex of Atg12 + Atg5 + Atg16 -> Atg3
the complex of Atg12 + Atg5 + Atg16 -> Atg8a/126918719 [MAP1LC] (indirect effect)
Atg3 -> Atg8a/126918719 [MAP1LC]
Atg4b/Atg4a -> Atg8a/126918719 [MAP1LC]
Phosphatidylethanolamine --- Atg8a/126918719 [MAP1LC]
Atg8a/126918719 [MAP1LC] --- ref(2)P/bchs
ref(2)P/bchs --- RpL40 group (RpL40, RpS27A, 126919358 [UBB_C], Ubi-p63E)
Syx17 --- Snap29
Ykt6 --- Snap29
Snap29 --- Syx7
Atg8a/126918719 [MAP1LC] --- Epg5; Plekhm1; Vps11 group (Vps11, Vps16A, dor, car, Vps39, lt); Bruce; Grasp65
Epg5 --- Rab7
Grasp65 --- Lamp1
Vps11 group --- Rab7
Plekhm1 --- Rab7

## Genes
126923429: LIRP-like [K04526]
chico (126922801): insulin receptor substrate 1-B isoform X1 [K16172]
Pi3K92E (126917385): phosphatidylinositol 4,5-bisphosphate 3-kinase catalytic subunit delta isoform [K00922; EC 2.7.1.153]
Pi3K21B (126919609): uncharacterized protein LOC126919609 isoform X1 [K02649]
Pdk1 (126918014): 3-phosphoinositide-dependent protein kinase 1 isoform X1 [K06276; EC 2.7.11.1]
Akt (126917437): RAC serine/threonine-protein kinase [K04456; EC 2.7.11.1]
Pten (126916291): phosphatidylinositol 3,4,5-trisphosphate 3-phosphatase and dual-specificity protein phosphatase PTEN isoform X1 [K01110; EC 3.1.3.16, 3.1.3.48, 3.1.3.67]
Ras85D (126918679): ras-like protein 1 [K07827]
126922738: ras-related protein M-Ras-like [K07831]
Ras64B (126925858): ras-like protein 2 isoform X1 [K07830]
Dsor1 (126917747): dual specificity mitogen-activated protein kinase kinase dSOR1 [K04368; EC 2.7.12.2]
rl (126916004): mitogen-activated protein kinase 1 [K04371; EC 2.7.11.24]
sima (126921710): protein similar isoform X1 [K08268]
gig (126917509): tuberin [K07207]
Tsc1 (126929007): hamartin isoform X1 [K07206]
BNIP3 (126924190): BCL2/adenovirus E1B 19 kDa protein-interacting protein 3 [K15464]
Rheb (126919588): GTP-binding protein Rheb homolog [K07208]
raptor (126917793): regulatory-associated protein of mTOR isoform X1 [K07204]
Tor (126918033): serine/threonine-protein kinase mTOR [K07203; EC 2.7.11.1]
PRAS40 (126915119): uncharacterized protein LOC126915119 [K16184]
Lst8 (126922263): target of rapamycin complex subunit lst8 [K08266]
126916080: ribosomal protein S6 kinase beta-1-like [K04688; EC 2.7.11.1]
126921367: ribosomal protein S6 kinase beta-1-like [K04688; EC 2.7.11.1]
Tap42 (126928816): immunoglobulin-binding protein 1 [K17606]
mts (126914977): serine/threonine-protein phosphatase 2A catalytic subunit alpha isoform [K04382; EC 3.1.3.16]
Atg1 (126916314): serine/threonine-protein kinase unc-51 isoform X1 [K08269; EC 2.7.11.1]
Atg13 (126917674): autophagy-related protein 13 isoform X1 [K08331]
Atg101 (126919961): autophagy-related protein 101 [K19730]
Atg17 (126917305): RB1-inducible coiled-coil protein 1 isoform X1 [K17589]
Atg2 (126922210): autophagy-related protein 2 homolog B [K17906]
Atg18a (126917256): WD repeat domain phosphoinositide-interacting protein 2 isoform X1 [K17908]
126917467: WD repeat domain phosphoinositide-interacting protein 3 isoform X1 [K22991]
126921213: WD repeat domain phosphoinositide-interacting protein 4-like isoform X1 [K22991]
Atg9 (126925227): autophagy-related protein 9A isoform X1 [K17907]
126915723: transcription factor SPT20 homolog isoform X1 [K21245]
Rab8 (126925575): ras-related protein Rab-8A [K07901]
Rab39 (126919444): ras-related protein Rab-39B [K07925]
ref(2)P (126918988): sequestosome-1-like [K14381]
IKKepsilon (126915547): inhibitor of nuclear factor kappa-B kinase subunit epsilon isoform X1 [K05410; EC 2.7.11.10]
Rab1 (126921775): ras-related protein Rab-1A [K07874]
RagA-B (126927457): ras-related GTP-binding protein A [K16185]
RagC-D (126925342): ras-related GTP-binding protein D isoform X1 [K16186]
Lkb1 (126921251): serine/threonine-protein kinase STK11-like isoform X1 [K07298; EC 2.7.11.1]
AMPKalpha (126923421): 5'-AMP-activated protein kinase catalytic subunit alpha-2 [K07198; EC 2.7.11.31]
Pka-C1 (126918768): cAMP-dependent protein kinase catalytic subunit 1 [K04345; EC 2.7.11.11]
126919153: cAMP-dependent protein kinase catalytic subunit 1-like [K04345; EC 2.7.11.11]
bsk (126916289): uncharacterized protein LOC126916289 isoform X1 [K04440; EC 2.7.11.24]
126917754: uncharacterized protein LOC126917754 [K04570]
Atg6 (126922343): beclin-1-like protein isoform X1 [K08334]
126924333: nuclear receptor-binding factor 2-like isoform X1 [K21246]
Vps15 (126919718): phosphoinositide 3-kinase regulatory subunit 4 isoform X1 [K08333; EC 2.7.11.1]
Pi3K59F (126915801): phosphatidylinositol 3-kinase catalytic subunit type 3 isoform X1 [K00914; EC 2.7.1.137]
Atg14 (126922062): beclin 1-associated autophagy-related key regulator isoform X1 [K17889]
126914697: TNF receptor-associated factor 6-like isoform X1 [K03175; EC 2.3.2.27]
TP53INP (126925351): tumor protein p53-inducible nuclear protein 2 isoform X1 [K21247]
126924026: vacuole membrane protein 1-like isoform X1 [K21248]
Syx17 (126920007): syntaxin-17 isoform X1 [K08491]
Uvrag (126918502): UV radiation resistance-associated gene protein isoform X1 [K21249]
EndoB (126923737): endophilin-B1 isoform X1 [K11248]
Rubicon (126917562): run domain Beclin-1-interacting and cysteine-rich domain-containing protein isoform X1 [K19330]
126924732: uncharacterized protein LOC126924732 isoform X1 [K07359; EC 2.7.11.17]
126922138: mitogen-activated protein kinase kinase kinase 7-like [K04427; EC 2.7.11.25]
Ire1 (126922987): serine/threonine-protein kinase/endoribonuclease IRE1 isoform X1 [K08852; EC 2.7.11.1, 3.1.26.-]
Itpr (126918435): inositol 1,4,5-trisphosphate receptor isoform X1 [K04958]
126915873: death-associated protein kinase 1-like isoform X1 [K08803; EC 2.7.11.1]
126916344: high mobility group protein DSP1-like [K10802]
PEK (126920847): eukaryotic translation initiation factor 2-alpha kinase [K08860; EC 2.7.11.1]
Gcn2 (126917229): eIF-2-alpha kinase GCN2 isoform X1 [K16196; EC 2.7.11.1]
eIF2alpha (126925011): eukaryotic translation initiation factor 2 subunit 1 [K03237]
126925592: myotubularin-related protein 3 isoform X1 [K18082; EC 3.1.3.48, 3.1.3.64, 3.1.3.95]
EDTP (126924816): myotubularin-related protein 14 [K18086; EC 3.1.3.64, 3.1.3.95]
126917700: zinc finger FYVE domain-containing protein 1-like isoform X1 [K17603]
Atg12 (126923013): autophagy protein 12-like [K08336]
Atg5 (126916790): autophagy protein 5 [K08339]
Atg16 (126920757): autophagy-related protein 16-1 isoform X1 [K17890]
Atg7 (126925443): uncharacterized protein LOC126925443 isoform X1 [K08337]
Atg10 (126917088): ubiquitin-like-conjugating enzyme ATG10 [K17888]
Atg3 (126919706): ubiquitin-like-conjugating enzyme ATG3 [K08343]
Atg8a (126922961): gamma-aminobutyric acid receptor-associated protein [K08341]
126918719: microtubule-associated proteins 1A/1B light chain 3A-like [K10435]
Atg4b (126917253): cysteine protease ATG4D isoform X1 [K08342; EC 3.4.22.-]
Atg4a (126919332): cysteine protease ATG4B isoform X1 [K08342; EC 3.4.22.-]
bchs (126921497): WD repeat and FYVE domain-containing protein 3 isoform X1 [K22262]
RpL40 (126914305): ubiquitin-60S ribosomal protein L40 [K02927]
RpS27A (126923224): ubiquitin-40S ribosomal protein S27a [K02977]
Ubi-p63E (126915456): polyubiquitin-A isoform X1 [K08770]
126919358: polyubiquitin-B [K08770]
Snap29 (126915327): synaptosomal-associated protein 29 [K08509]
Ykt6 (126925329): synaptobrevin homolog YKT6 [K08516]
Syx7 (126913905): syntaxin-7 [K08488]
Epg5 (126920312): ectopic P granules protein 5 homolog isoform X1 [K23883]
Plekhm1 (126918355): pleckstrin homology domain-containing family M member 1 [K23282]
Vps11 (126922895): vacuolar protein sorting-associated protein 11 homolog [K20179]
Vps16A (126914016): vacuolar protein sorting-associated protein 16 homolog isoform X1 [K20180]
dor (126923698): vacuolar protein sorting-associated protein 18 homolog isoform X1 [K20181]
car (126915653): vacuolar protein sorting-associated protein 33A [K20182]
Vps39 (126920658): vam6/Vps39-like protein [K20183]
lt (126923359): vacuolar protein sorting-associated protein 41 homolog isoform X1 [K20184]
Bruce (126921701): baculoviral IAP repeat-containing protein 6 isoform X1 [K10586; EC 2.3.2.23]
Grasp65 (126914592): Golgi reassembly-stacking protein 2 [K26797]
Rab7 (126920631): ras-related protein Rab-7a [K07897; EC 3.6.5.2]
Lamp1 (126917849): lysosome-associated membrane glycoprotein 1 [K06528]
cathD (126925775): lysosomal aspartic protease [K01379; EC 3.4.23.5]
CtsL1 (126926554): cathepsin L [K01365; EC 3.4.22.15]

The pathway described above: Autophagy - animal - Bombus affinis (rusty patched bumble bee)
KEGG pathway baff04140
Class: Cellular Processes > Transport and catabolism

Autophagy (or macroautophagy) is a cellular catabolic pathway involving in protein degradation, organelle turnover, and non-selective breakdown of cytoplasmic components, which is evolutionarily conserved among eukaryotes and exquisitely regulated. This progress initiates with production of the autophagosome, a double-membrane intracellular structure of reticular origin that engulfs cytoplasmic contents and ultimately fuses with lysosomes for cargo degradation. Autophagy is regulated in response to extra- or intracellular stress and signals such as starvation, growth factor deprivation and ER stress. Constitutive level of autophagy plays an important role in cellular homeostasis and maintains quality control of essential cellular components.
